Purine nucleoside salvage in Vibrio eleionomae

Class: Purine metabolism. Proteins placed by automatic annotation (unreviewed entries).

Other members. Genes: xapA (F9817_02055, A0A7X4RT98)
